L-proline degradation into L-glutamate in Micromonospora violae

Class: Amino-acid degradation. Proteins placed by automatic annotation (unreviewed entries).

Sub-pathway: L-glutamate from L-proline
Step 1 of 2: proline dehydrogenase (EC 1.5.5.2). Genes: EV382_4576 (A0A4V2FPK7)
  L-proline + a quinone = (S)-1-pyrroline-5-carboxylate + a quinol + H(+) [RHEA:23784]
Step 2 of 2: L-glutamate gamma-semialdehyde dehydrogenase (EC 1.2.1.88). Genes: EV382_6107 (A0A4Q7UMN7)
  L-glutamate 5-semialdehyde + NAD(+) + H2O = L-glutamate + NADH + 2 H(+) [RHEA:30235]
